Amino acid metabolism > degradation > aromatic amino acid > aromatic-amino-acid aminotransferase
Oropetium thomaeum, MapMan bin assignment (PLAZA 5.0)

Identifier: 4.2.8.1
Parent bin: Amino acid metabolism > degradation > aromatic amino acid

Genes assigned to this bin (1):
- Ot_Chr3_g07286
